Organism: Medicago truncatula
Source: MapMan bin assignment (PLAZA 5.0)

Genes assigned to this bin (2):
- Medtr4g051350
- Medtr8g045210

MapMan bin: Protein biosynthesis > organelle machinery > plastidial ribosome > large ribosomal subunit proteome > component psRPL33
Identifier: 17.7.2.1.28
Parent bin: Protein biosynthesis > organelle machinery > plastidial ribosome > large ribosomal subunit proteome
